Organism: Pandoraea faecigallinarum. Proteins placed by automatic annotation (unreviewed entries).

Member: enoyl-[acyl-carrier-protein] reductase (NADH) (EC 1.3.1.9); trans-2-enoyl-CoA reductase (NAD(+)) (EC 1.3.1.44). Genes: fabV (AB870_04815, A0A0H3WNN1)
  a 2,3-saturated acyl-[ACP] + NAD(+) = a (2E)-enoyl-[ACP] + NADH + H(+) [RHEA:10240]
  a 2,3-saturated acyl-CoA + NAD(+) = a (2E)-enoyl-CoA + NADH + H(+) [RHEA:18177]
Member: beta-ketoacyl-[acyl-carrier-protein] synthase III (EC 2.3.1.180). Genes: fabH (AB870_07115, A0A0H3WQP3)
  malonyl-[ACP] + acetyl-CoA + H(+) = 3-oxobutanoyl-[ACP] + CO2 + CoA [RHEA:12080]
Member: 3-oxoacyl-[acyl-carrier-protein] reductase (EC 1.1.1.100). Genes: fabG (AB870_07105, A0A0H3WTK0)
  a (3R)-hydroxyacyl-[ACP] + NADP(+) = a 3-oxoacyl-[ACP] + NADPH + H(+) [RHEA:17397]
Member: beta-ketoacyl-[acyl-carrier-protein] synthase I (EC 2.3.1.41); beta-ketoacyl-[acyl-carrier-protein] synthase II (EC 2.3.1.179). Genes: AB870_07095 (A0A0H3WWP8)
  a fatty acyl-[ACP] + malonyl-[ACP] + H(+) = a 3-oxoacyl-[ACP] + holo-[ACP] + CO2 [RHEA:22836]
  (9Z)-hexadecenoyl-[ACP] + malonyl-[ACP] + H(+) = 3-oxo-(11Z)-octadecenoyl-[ACP] + holo-[ACP] + CO2 [RHEA:55040]
Other members. Genes: acpP (AB870_07100, A0A0H3WPY5), AB870_08315 (A0A0H3WU92)

Pathway: fatty acid biosynthesis (lipid metabolism) in Pandoraea faecigallinarum.
